A KEGG organism pathway
Organism: Orrella daihaiensis (Prokaryotes > Bacteria > Betaproteobacteria > Orrella)
Projected from a reference pathway through KEGG orthologs, so not all of it need apply to this organism.
Only part of this genome's gene assignments is listed here.

Reaction sequence 1
1. L-Glutamate => N-Acetyl-L-glutamate. Acetyl-CoA + L-Glutamate <=> CoA + N-Acetyl-L-glutamate (R00259, EC 2.3.1.1). Catalysed by glutamate N-acetyltransferase / amino-acid N-acetyltransferase: argJ (DHf2319_12285); amino-acid N-acetyltransferase: argA (DHf2319_06580).
2. N-Acetyl-L-glutamate => N-Acetyl-L-glutamate 5-phosphate. ATP + N-Acetyl-L-glutamate <=> ADP + N-Acetyl-L-glutamate 5-phosphate (R02649, EC 2.7.2.8). Catalysed by acetylglutamate kinase: argB (DHf2319_01555).
3. N-Acetyl-L-glutamate 5-phosphate => N-Acetyl-L-glutamate 5-semialdehyde. N-Acetyl-L-glutamate 5-semialdehyde + Orthophosphate + NADP+ <=> N-Acetyl-L-glutamate 5-phosphate + NADPH + H+ (R03443, EC 1.2.1.38). Catalysed by N-acetyl-gamma-glutamyl-phosphate reductase: DHf2319_12090.
4. N-Acetyl-L-glutamate 5-semialdehyde => N-Acetylornithine. N-Acetylornithine + 2-Oxoglutarate <=> N-Acetyl-L-glutamate 5-semialdehyde + L-Glutamate (R02283, EC 2.6.1.11). Catalysed by acetylornithine/N-succinyldiaminopimelate aminotransferase: DHf2319_06920.
5. N-Acetylornithine <=> L-Ornithine. N-Acetylornithine + L-Glutamate <=> L-Ornithine + N-Acetyl-L-glutamate (R02282, EC 2.3.1.35). Catalysed by glutamate N-acetyltransferase / amino-acid N-acetyltransferase: argJ.

Reaction sequence 2
1. Carbamoyl phosphate + L-Ornithine => L-Citrulline. Carbamoyl phosphate + L-Ornithine <=> Orthophosphate + L-Citrulline (R01398, EC 2.1.3.3). Catalysed by ornithine carbamoyltransferase: argF (DHf2319_06915).
2. L-Citrulline + L-Aspartate => N-(L-Arginino)succinate. ATP + L-Citrulline + L-Aspartate <=> AMP + Diphosphate + N-(L-Arginino)succinate (R01954, EC 6.3.4.5). Catalysed by argininosuccinate synthase: DHf2319_06910.
3. N-(L-Arginino)succinate => L-Arginine + Fumarate. N-(L-Arginino)succinate <=> Fumarate + L-Arginine (R01086, EC 4.3.2.1). Catalysed by argininosuccinate lyase: argH (DHf2319_07315).

Further reactions
- L-Glutamine => Carbamoyl phosphate. 2 ATP + L-Glutamine + HCO3- + H2O <=> 2 ADP + Orthophosphate + L-Glutamate + Carbamoyl phosphate (R00575, EC 6.3.5.5). Catalysed by carbamoyl-phosphate synthase large subunit: carB (DHf2319_10825); carbamoyl-phosphate synthase small subunit: carA (DHf2319_10830).
- L-Glutamate <=> Ammonia. L-Glutamate + NAD+ + H2O <=> 2-Oxoglutarate + Ammonia + NADH + H+ (R00243, EC 1.4.1.3). Catalysed by glutamate dehydrogenase (NAD(P)+): DHf2319_11430.
- L-Glutamate <=> Ammonia. L-Glutamate + NADP+ + H2O <=> 2-Oxoglutarate + Ammonia + NADPH + H+ (R00248, EC 1.4.1.3). Catalysed by glutamate dehydrogenase (NAD(P)+): DHf2319_11430.
- L-Glutamine => Ammonia. L-Glutamine + H2O <=> L-Glutamate + Ammonia (R00256, EC 3.5.1.2, 6.3.5.5). Catalysed by glutaminase: glsA (DHf2319_11335); carbamoyl-phosphate synthase large subunit: carB; carbamoyl-phosphate synthase small subunit: carA.
- Urea => Ammonia + HCO3-. Urea + 2 H2O <=> HCO3- + 2 Ammonia (R13420, EC 3.5.1.5). Catalysed by urease subunit alpha: ureC (DHf2319_08305); urease subunit beta: DHf2319_08310; urease subunit gamma: DHf2319_08315.

The pathway described above: Arginine biosynthesis - Orrella daihaiensis
KEGG pathway odh00220
Class: Metabolism > Amino acid metabolism

Modules complete in this genome
- Ornithine biosynthesis, glutamate => ornithine (M00028)
- Arginine biosynthesis, ornithine => arginine (M00844)
